Organism: Swaminathania salitolerans. Proteins placed by automatic annotation (unreviewed entries).

Member: glutathione gamma-glutamate hydrolase (EC 3.4.19.13); gamma-glutamyltransferase (EC 2.3.2.2). Genes: SSA02_04460 (A0A511BN51)
  an S-substituted glutathione + H2O = an S-substituted L-cysteinylglycine + L-glutamate [RHEA:59468]
  an N-terminal (5-L-glutamyl)-[peptide] + an alpha-amino acid = 5-L-glutamyl amino acid + an N-terminal L-alpha-aminoacyl-[peptide] [RHEA:23904]
  glutathione + H2O = L-cysteinylglycine + L-glutamate [RHEA:28807]

Pathway: glutathione metabolism (sulfur metabolism) in Swaminathania salitolerans.
